MapMan bin: RNA biosynthesis > transcriptional regulation > bZIP  transcription factor superfamily > TGA transcription factor activity > transcriptional co-activator (BOP)
Species: Oryza sativa ssp. japonica
Database: MapMan bin assignment (PLAZA 5.0)
Identifier: 15.5.4.4.2
Parent bin: RNA biosynthesis > transcriptional regulation > bZIP  transcription factor superfamily > TGA transcription factor activity

Genes assigned to this bin (3):
- LOC4325758 (BTB/POZ domain and ankyrin repeat-containing protein NPR5-like)
- LOC4349742 (BTB/POZ domain and ankyrin repeat-containing protein NH5.1-like)
- LOC4351457 (BTB/POZ domain and ankyrin repeat-containing protein NH5.2-like)
